One subsystem of KBase model GCF_000223395.1, a genome-scale metabolic model of Pyrolobus fumarii 1A: 12 reactions and 10 genes.
The model file names no subsystems; reactions are grouped by the subsystem or pathway that their identifiers have in BiGG, VMH, KEGG or MetaCyc, so a group may be only a fragment of its pathway.

1. Acetate:CoA ligase (ADP-forming), EC 6.2.1.13
   ATP + CoA + Acetate <=> ADP + Phosphate + Acetyl-CoA  (cytosol)
   Genes: PYRFU_RS06930

2. Acetate:CoA ligase (AMP-forming), EC 6.2.1.1
   ATP + CoA + Acetate <=> PPi + AMP + Acetyl-CoA + H+  (cytosol)
   Genes: acs

3. 2-Phospho-D-glycerate 2,3-phosphomutase, EC 5.4.2.1, 5.4.2.11, 5.4.2.12
   2-Phospho-D-glycerate <=> 3-Phosphoglycerate  (cytosol)
   Genes: PYRFU_RS07590

4. D-glyceraldehyde-3-phosphate:ferredoxin oxidoreductase, EC 1.2.7.5, 1.2.7.6
   H2O + Glyceraldehyde3-phosphate + Oxidizedferredoxin <=> 3 H+ + 3-Phosphoglycerate + Reducedferredoxin  (cytosol)
   Genes: PYRFU_RS03245

5. ATP:3-phospho-D-glycerate 1-phosphotransferase, EC 2.7.2.3
   ATP + 3-Phosphoglycerate <=> ADP + 1,3-Bisphospho-D-glycerate  (cytosol)
   Genes: PYRFU_RS06300

6. D-Glyceraldehyde-3-phosphate:NAD+ oxidoreductase(phosphorylating), EC 1.2.1.12, 1.2.1.59
   NAD + Phosphate + Glyceraldehyde3-phosphate <=> NADH + H+ + 1,3-Bisphospho-D-glycerate  (cytosol)
   Genes: PYRFU_RS06295

7. D-Glyceraldehyde-3-phosphate:NADP+ oxidoreductase(phosphorylating), EC 1.2.1.13, 1.2.1.59
   NADPH + H+ + 1,3-Bisphospho-D-glycerate => NADP + Phosphate + Glyceraldehyde3-phosphate  (cytosol)
   Genes: PYRFU_RS06295

8. D-glyceraldehyde-3-phosphate aldose-ketose-isomerase, EC 5.3.1.1
   Glyceraldehyde3-phosphate <=> Glycerone-phosphate  (cytosol)
   Genes: tpiA

9. Ethanol:NAD+ oxidoreductase, EC 1.1.1.1, 1.1.1.71
   NAD + Ethanol <=> NADH + H+ + Acetaldehyde  (cytosol)
   Genes: PYRFU_RS01480

10. pyruvate:thiamin diphosphate acetaldehydetransferase (decarboxylating), EC 1.2.4.1, 2.2.1.6, 4.1.1.1
   Pyruvate + TPP + H+ => CO2 + 2-Hydroxyethyl-ThPP  (cytosol)
   Genes: ilvB

11. 2-phospho-D-glycerate hydro-lyase (phosphoenolpyruvate-forming), EC 4.2.1.11
   2-Phospho-D-glycerate <=> H2O + Phosphoenolpyruvate  (cytosol)
   Genes: eno

12. alpha-D-Glucose 1-phosphate 1,6-phosphomutase, EC 5.4.2.2, 5.4.2.5
   D-glucose-6-phosphate => Glucose-1-phosphate  (cytosol)

Subsystem: Glycolysis / Gluconeogenesis